MapMan bin: Protein biosynthesis > translation initiation > Pre-Initiation Complex (PIC) module > eIF1 PIC assembly factor activity > assembly factor (eIF1A)
Species: Tarenaya hassleriana
Database: MapMan bin assignment (PLAZA 5.0)
Identifier: 17.4.1.1.2
Parent bin: Protein biosynthesis > translation initiation > Pre-Initiation Complex (PIC) module > eIF1 PIC assembly factor activity

Genes assigned to this bin (4):
THA.LOC104826610 THA.LOC104808868 THA.LOC104815350 THA.LOC104825865
